Propanoate degradation in Dolichospermum compactum NIES-806

Class: Organic acid metabolism. Proteins placed by automatic annotation (unreviewed entries).

Member: aconitate hydratase (EC 4.2.1.3); 2-methylisocitrate dehydratase (EC 4.2.1.99). Genes: NIES806_06660 (A0A1Z4UYZ8)
  citrate = D-threo-isocitrate [RHEA:10336]
  (2S,3R)-3-hydroxybutane-1,2,3-tricarboxylate = 2-methyl-cis-aconitate + H2O [RHEA:17941]
